Pathway: Bacterial secretion system - Parathermosynechococcus lividus
KEGG pathway slw03070
Organism: Parathermosynechococcus lividus (Prokaryotes > Bacteria > Cyanobacteriota > Parathermosynechococcus)
Projected from a reference pathway through KEGG orthologs, so not all of it need apply to this organism.
Class: Environmental Information Processing > Membrane transport

Gram-negative bacteria secrete a wide range of proteins whose functions include biogenesis of organelles, such as pilli and flagella, nutrient acquisition, virulence, and efflux of drugs and other toxins. Six distinct secretion systems have been shown to mediate protein export through the inner and outer membranes of Gram-negative bacteria. These pathways are highly conserved throughout the Gram-negative bacterial species. In Gram-positive bacteria, secreted proteins are commonly translocated across the single membrane by the Sec pathway or the two-arginine (Tat) pathway.

## Genes
  BRW62_00585: protein-export membrane protein SecD [K03072]
  BRW62_00590: protein-export membrane protein SecF [K03074]
  BRW62_11300: preprotein translocase subunit SecE [K03073]
  BRW62_08630: preprotein translocase subunit SecG [K03075]
  BRW62_00305: preprotein translocase subunit SecY [K03076]
  BRW62_12560: membrane protein insertase YidC [K03217]
  BRW62_07215: preprotein translocase subunit SecA [K03070; EC 7.4.2.8]
  BRW62_04680: signal recognition particle-docking protein FtsY [K03110]
  BRW62_04315: signal recognition particle protein [K03106; EC 3.6.5.4]
  BRW62_04885: Sec-independent protein translocase TatA [K03116]
  BRW62_00940: twin arginine-targeting protein translocase TatC [K03118]
